Protein homeostasis > proteolysis > serine-type peptidase activities
Zea mays, MapMan bin assignment (MapMan store resource 537)

Identifier: 19.4.2
Parent bin: Protein homeostasis > proteolysis
Child terms with annotated genes: Protein homeostasis > proteolysis > serine-type peptidase activities > S8-class protease (subtilisin) families (29); Protein homeostasis > proteolysis > serine-type peptidase activities > S33-class prolyl aminopeptidase families (4); Protein homeostasis > proteolysis > serine-type peptidase activities > S10-class serine carboxypeptidase (SCPL) (19); Protein homeostasis > proteolysis > serine-type peptidase activities > S1-class protease (Deg) (15); Protein homeostasis > proteolysis > serine-type peptidase activities > S16-class protease (LON) (15); Protein homeostasis > proteolysis > serine-type peptidase activities > S49-class plastidial protease (SppA) (1); Protein homeostasis > proteolysis > serine-type peptidase activities > S54-class protease (RBL)) (25); Protein homeostasis > proteolysis > serine-type peptidase activities > S28-class serine carboxypeptidase (16); Protein homeostasis > proteolysis > serine-type peptidase activities > mitochondrion Clp-type protease complex (7); Protein homeostasis > proteolysis > serine-type peptidase activities > chloroplast Clp-type protease complex (19)

Protein homeostasis > proteolysis > serine-type peptidase activities > S8-class protease (subtilisin) families (29):
- LOC100501616 (putative subtilase family protein)
- LOC103636612 (subtilisin-like protease SBT2.3)
- Zm00001d019065
- LOC100286067 (uncharacterized LOC100286067)
- LOC103629592 (subtilisin-like protease)
- LOC103628139 (tripeptidyl-peptidase 2)
- LOC100192953 (uncharacterized LOC100192953)
- LOC103641495 (subtilisin-like protease SBT2.4)
- LOC103634241 (nucleobase-ascorbate transporter 12)
- LOC103638020 (subtilisin-like protease SBT6.1)
- LOC103627523 (tripeptidyl-peptidase 2)
- LOC100279566 (uncharacterized LOC100279566)
- LOC100285096 (uncharacterized LOC100285096)
- LOC103632239 (CO(2)-response secreted protease)
- LOC103646128 (subtilisin-like protease SBT2.5)
- LOC100501587 (uncharacterized LOC100501587)
- LOC103626827 (subtilisin-like protease SBT5.3)
- LOC103631704 (subtilisin-like protease SBT1.2)
- LOC103651244 (subtilisin-like protease SBT5.6)
- LOC100381627 (Subtilisin-like protease SBT2.1)
- LOC100279499 (uncharacterized LOC100279499)
- LOC100285183 (subtilisin-like protease)
- LOC100382040 (uncharacterized LOC100382040)
- LOC103637513 (subtilisin-like protease SBT3)
- LOC100191879 (uncharacterized LOC100191879)
- LOC100279250 (uncharacterized LOC100279250)
- LOC103640151 (subtilisin-like protease SBT5.3)
- LOC100274487 (uncharacterized LOC100274487)
- LOC100383258 (putative subtilase family protein)

Protein homeostasis > proteolysis > serine-type peptidase activities > S33-class prolyl aminopeptidase families (4):
LOC100272740, Zm00001d052638, Zm00001d042277, LOC100279880

Protein homeostasis > proteolysis > serine-type peptidase activities > S10-class serine carboxypeptidase (SCPL) (19):
LOC100285494 LOC103637608 LOC100279978 LOC100216948 LOC100281439 LOC100285510 LOC100281514 LOC103630156 LOC100285883 LOC100273121 LOC100284338 LOC100282195 LOC100502434 LOC100279929 LOC103648019 LOC100272373 LOC100285107 LOC100273202 LOC100284309

Protein homeostasis > proteolysis > serine-type peptidase activities > S1-class protease (Deg) (15):
- LOC100279259 (uncharacterized LOC100279259)
- LOC100272554 (Protease Do-like 8 chloroplastic)
- LOC103655753 (protease Do-like 9)
- LOC103637816 (protease Do-like 9)
- LOC100384043 (Glyoxysomal processing protease glyoxysomal)
- LOC100381831 (Protease Do-like 9)
- LOC100280147 (Protease Do-like 2 chloroplastic)
- LOC100277723 (uncharacterized LOC100277723)
- LOC109940560 (protease Do-like 9)
- LOC100217136 (uncharacterized LOC100217136)
- LOC100856992 (protease Do-like 9)
- LOC100274250 (Protease Do-like 10 mitochondrial)
- LOC100191797 (uncharacterized LOC100191797)
- Zm00001d020604
- LOC100282647 (protease Do-like 5)

Protein homeostasis > proteolysis > serine-type peptidase activities > S16-class protease (LON) (15):
- LOC100193623 (ATP-dependent protease La (LON) domain protein)
- Zm00001d028501
- LOC103652894 (uncharacterized LOC103652894)
- Zm00001d028875
- LOC103647953 (lon protease homolog, mitochondrial-like)
- LOC100217250 (ATP-dependent protease La (LON) domain protein)
- Zm00001d003489
- LOC732820 (LON peptidase 1)
- LOC103639888 (uncharacterized LOC103639888)
- LOC100278355 (uncharacterized LOC100278355)
- LOC100384172 (uncharacterized LOC100384172)
- LOC732810 (LON2 protein)
- LOC103651221 (uncharacterized LOC103651221)
- LOC100280808 (peptidase S16, lon)
- LOC100193513 (ATP-dependent protease La (LON) domain protein)

Protein homeostasis > proteolysis > serine-type peptidase activities > S49-class plastidial protease (SppA) (1):
- LOC100279804 (putative signal peptide peptidase family protein)

Protein homeostasis > proteolysis > serine-type peptidase activities > S54-class protease (RBL)) (25):
LOC100272312, LOC103654435, Zm00001d012681, LOC100191668, LOC100272463, LOC100192037, LOC100274505, LOC100284897, LOC100283447, LOC100283596, LOC100216684, LOC103626412, LOC100191736, Zm00001d029668, LOC100272876, LOC100283507, LOC100191325, LOC100216993, LOC100191187, LOC100192896, LOC100194098, LOC103652669, LOC100194066, LOC100275753, Zm00001d000231

Protein homeostasis > proteolysis > serine-type peptidase activities > S28-class serine carboxypeptidase (16):
LOC100217003, LOC100274448, LOC100279875, LOC100283354, LOC103638817, LOC103640153, LOC103655810, Zm00001d013475, Zm00001d018315, Zm00001d027379, Zm00001d040102, Zm00001d043748, Zm00001d046794, Zm00001d046798, Zm00001d051169, Zm00001d052014

Protein homeostasis > proteolysis > serine-type peptidase activities > mitochondrion Clp-type protease complex (7):
- LOC100125655 (uncharacterized LOC100125655)
- LOC100272327 (CLP protease regulatory subunit CLPX3 mitochondrial)
- LOC100272778 (uncharacterized LOC100272778)
- LOC100275780 (uncharacterized LOC100275780)
- LOC100281116 (ATP-dependent Clp protease ATP-binding subunit clpX)
- LOC100284959 (uvrB/uvrC motif family protein)
- Zm00001d039887

Protein homeostasis > proteolysis > serine-type peptidase activities > chloroplast Clp-type protease complex (19):
grmzm5g804708 LOC100383428 LOC100272517 LOC100281931 LOC100284003 LOC103641592 LOC100194286 LOC100274001 LOC100281862 LOC100274511 LOC100383416 LOC100282645 LOC100502219 LOC103634566 LOC100383653 LOC100280211 LOC100282832 LOC100272400 clpP
